# Glycine, serine and threonine metabolism - Methylophaga pinxianii
KEGG pathway mpin00260
Organism: Methylophaga pinxianii (Prokaryotes > Bacteria > other Gammaproteobacteria > Methylophaga)
Genes are placed on KEGG's reference pathway by orthology. The organism may not use every step.
Class: Metabolism > Amino acid metabolism

Threonine biosynthesis, aspartate => homoserine => threonine (module M00018, complete in this genome):
Step 1: L-Aspartate => 4-Phospho-L-aspartate. ATP + L-Aspartate <=> ADP + 4-Phospho-L-aspartate (R00480, EC 2.7.2.4). Catalysed by aspartate kinase: LGT42_009915, LGT42_011070.
Step 2: 4-Phospho-L-aspartate => L-Aspartate 4-semialdehyde. L-Aspartate 4-semialdehyde + Orthophosphate + NADP+ <=> 4-Phospho-L-aspartate + NADPH + H+ (R02291, EC 1.2.1.11). Catalysed by aspartate-semialdehyde dehydrogenase: LGT42_007405.
Step 3: L-Aspartate 4-semialdehyde <=> L-Homoserine. L-Homoserine + NAD+ <=> L-Aspartate 4-semialdehyde + NADH + H+ (R01773, EC 1.1.1.3). Catalysed by homoserine dehydrogenase: LGT42_004785. Alternatively: L-Homoserine + NADP+ <=> L-Aspartate 4-semialdehyde + NADPH + H+ (R01775, EC 1.1.1.3). Catalysed by homoserine dehydrogenase: LGT42_004785.
Step 4: L-Homoserine => O-Phospho-L-homoserine. ATP + L-Homoserine <=> ADP + O-Phospho-L-homoserine (R01771, EC 2.7.1.39). Catalysed by homoserine kinase type II: LGT42_014370.
Step 5: O-Phospho-L-homoserine => L-Threonine. O-Phospho-L-homoserine + H2O <=> L-Threonine + Orthophosphate (R01466, EC 4.2.3.1). Catalysed by threonine synthase: thrC (LGT42_004790).

Ectoine biosynthesis, aspartate => ectoine (module M00033, complete in this genome):
Step 1: L-Aspartate => 4-Phospho-L-aspartate. Reaction R00480 (LGT42_009915, LGT42_011070), as in step 1 of module M00018.
Step 2: 4-Phospho-L-aspartate => L-Aspartate 4-semialdehyde. Reaction R02291 (LGT42_007405), as in step 2 of module M00018.
Step 3: L-Aspartate 4-semialdehyde => L-2,4-Diaminobutanoate. L-Glutamate + L-Aspartate 4-semialdehyde <=> 2-Oxoglutarate + L-2,4-Diaminobutanoate (R06977, EC 2.6.1.76). Catalysed by diaminobutyrate-2-oxoglutarate transaminase: ectB (LGT42_011080), LGT42_012480.
Step 4: L-2,4-Diaminobutanoate => N(gamma)-Acetyldiaminobutyrate. L-2,4-Diaminobutanoate + Acetyl-CoA <=> N(gamma)-Acetyldiaminobutyrate + CoA (R06978, EC 2.3.1.178). Catalysed by L-2,4-diaminobutyric acid acetyltransferase: ectA (LGT42_011085).
Step 5: N(gamma)-Acetyldiaminobutyrate => Ectoine. N(gamma)-Acetyldiaminobutyrate <=> H2O + Ectoine (R06979, EC 4.2.1.108). Catalysed by L-ectoine synthase: LGT42_011075.

Betaine degradation, bacteria, betaine => pyruvate (module M00975, partly present):
Step 1: Betaine => N,N-Dimethylglycine. Reaction R13016. No gene is listed for this step.
Step 2: N,N-Dimethylglycine => Sarcosine. Reaction R01564 or R01565 or R13028. No gene is listed for this step.
Step 3: Sarcosine => Glycine. Sarcosine + H2O + Oxygen <=> Glycine + Formaldehyde + Hydrogen peroxide (R00610, EC 1.5.3.1). Catalysed by sarcosine oxidase, subunit alpha: LGT42_011280; sarcosine oxidase, subunit beta: LGT42_011290; sarcosine oxidase, subunit delta: LGT42_011285. Alternatively: Sarcosine + Tetrahydrofolate + Oxygen <=> Glycine + 5,10-Methylenetetrahydrofolate + Hydrogen peroxide (R12967, EC 1.5.3.24). Catalysed by sarcosine oxidase, subunit alpha: LGT42_011280; sarcosine oxidase, subunit beta: LGT42_011290; sarcosine oxidase, subunit delta: LGT42_011285.
Step 4: Glycine <=> L-Serine. 5,10-Methylenetetrahydrofolate + Glycine + H2O <=> Tetrahydrofolate + L-Serine (R00945, EC 2.1.2.1). Catalysed by glycine hydroxymethyltransferase: LGT42_007015.
Step 5: L-Serine => Pyruvate. L-Serine <=> Pyruvate + Ammonia (R00220, EC 4.3.1.19). Catalysed by threonine dehydratase: ilvA (LGT42_005185).

Serine biosynthesis, glycerate-3P => serine (module M00020, partly present):
Step 1: 3-Phospho-D-glycerate <=> 3-Phosphonooxypyruvate. Reaction R01513. No gene is listed for this step.
Step 2: 3-Phosphonooxypyruvate <=> O-Phospho-L-serine. O-Phospho-L-serine + 2-Oxoglutarate <=> 3-Phosphonooxypyruvate + L-Glutamate (R04173, EC 2.6.1.52). Catalysed by phosphoserine aminotransferase: serC (LGT42_008180).
Step 3: O-Phospho-L-serine => L-Serine. O-Phospho-L-serine + H2O <=> L-Serine + Orthophosphate (R00582, EC 3.1.3.3). Catalysed by phosphoserine phosphatase: serB (LGT42_007180).

Further reactions:
* Dihydrolipoylprotein => Lipoylprotein. Dihydrolipoylprotein + NAD+ <=> Lipoylprotein + NADH + H+ (R03815, EC 1.8.1.4). Catalysed by dihydrolipoyl dehydrogenase: lpdA (LGT42_008250).
* L-Allothreonine => L-2-Amino-3-oxobutanoic acid. L-Allothreonine + NADP+ <=> L-2-Amino-3-oxobutanoic acid + NADPH + H+ (R10851, EC 1.1.1.381). Catalysed by 3-hydroxy acid dehydrogenase / malonic semialdehyde reductase: LGT42_012630.
* L-Threonine => 2-Oxobutanoate. L-Threonine <=> 2-Oxobutanoate + Ammonia (R00996, EC 4.3.1.19). Catalysed by threonine dehydratase: ilvA.
* L-Serine => Phosphatidylserine. CDP-diacylglycerol + L-Serine <=> CMP + Phosphatidylserine (R01800, EC 2.7.8.8). Catalysed by CDP-diacylglycerol---serine O-phosphatidyltransferase: pssA (LGT42_008420).
* L-Serine => L-Tryptophan. L-Serine + Indoleglycerol phosphate <=> L-Tryptophan + D-Glyceraldehyde 3-phosphate + H2O (R02722, EC 4.2.1.20). Catalysed by tryptophan synthase alpha chain: trpA (LGT42_007430); tryptophan synthase beta chain: trpB (LGT42_007425).
* 2-Phospho-D-glycerate <=> 3-Phospho-D-glycerate (R01518, EC 5.4.2.12). Catalysed by 2,3-bisphosphoglycerate-independent phosphoglycerate mutase: gpmI (LGT42_001270).

Other genes on the map:
* gcvH (LGT42_006895): glycine cleavage system protein GcvH [K02437]

Modules complete in this genome:
* Ectoine biosynthesis, aspartate => ectoine (M00033)
* Threonine biosynthesis, aspartate => homoserine => threonine (M00018)
